A KEGG organism pathway
Organism: Puccinia triticina (wheat leaf rust) (Eukaryotes > Fungi > Basidiomycetes > Pucciniomycetes)
Genes are placed on KEGG's reference pathway by orthology. The organism may not use every step.

Genes
- PtA15_10A614: uncharacterized protein [K00654; EC 2.3.1.50]
- PtA15_13A87: uncharacterized protein [K00654; EC 2.3.1.50]
- PtA15_1A396: uncharacterized protein [K00654; EC 2.3.1.50]
- PtA15_9A135: uncharacterized protein [K04708; EC 1.1.1.102]
- PtA15_7A643: uncharacterized protein [K00720; EC 2.4.1.80]
- PtA15_15A282: uncharacterized protein [K04382; EC 3.1.3.16]
- PtA15_3A825: uncharacterized protein [K03456]
- PtA15_3A499: uncharacterized protein [K04354]
- PtA15_17A94: uncharacterized protein [K01372; EC 3.4.22.40]

This pathway is Cornified envelope formation - Puccinia triticina (wheat leaf rust).
KEGG pathway ptrc04382
Class: Organismal Systems > Development and regeneration
